A KEGG organism pathway
Organism: Pseudarthrobacter chlorophenolicus (Prokaryotes > Bacteria > Actinomycetota > Pseudarthrobacter)
Derived from the reference map by orthology, which does not show that the pathway is active here.

Reactions
  3-Cyano-L-alanine => gamma-Glutamyl-beta-cyanoalanine. 3-Cyano-L-alanine + L-Glutamate <=> gamma-Glutamyl-beta-cyanoalanine + H2O (R03970, EC 2.3.2.2). Catalysed by gamma-glutamyltranspeptidase / glutathione hydrolase: Achl_3760.
  3-Aminopropiononitrile => gamma-Glutamyl-beta-aminopropiononitrile. 3-Aminopropiononitrile + L-Glutamate <=> gamma-Glutamyl-beta-aminopropiononitrile + H2O (R03971, EC 2.3.2.2). Catalysed by gamma-glutamyltranspeptidase / glutathione hydrolase: Achl_3760.
  Dhurrin => (S)-4-Hydroxymandelonitrile. Dhurrin + H2O <=> (S)-4-Hydroxymandelonitrile + beta-D-Glucose (R10035, EC 3.2.1.21). Catalysed by beta-glucosidase: Achl_0260, Achl_3526, Achl_3540; beta-glucosidase: Achl_0402, Achl_0421, Achl_2689.
  Glycine <=> L-Serine. 5,10-Methylenetetrahydrofolate + Glycine + H2O <=> Tetrahydrofolate + L-Serine (R00945, EC 2.1.2.1). Catalysed by glycine hydroxymethyltransferase: Achl_0535, Achl_1189, Achl_3596.
  Prunasin => Mandelonitrile. Prunasin + H2O <=> Mandelonitrile + D-Glucose (R02558, EC 3.2.1.21). Catalysed by beta-glucosidase: Achl_0260, Achl_3526, Achl_3540; beta-glucosidase: Achl_0402, Achl_0421, Achl_2689.
  Amygdalin => Prunasin. Prunasin + D-Glucose <=> Amygdalin + H2O (R02985, EC 3.2.1.21). Catalysed by beta-glucosidase: Achl_0260, Achl_3526, Achl_3540; beta-glucosidase: Achl_0402, Achl_0421, Achl_2689.
  Lotaustralin => (2R)-2-Hydroxy-2-methylbutanenitrile. Lotaustralin + H2O <=> (2R)-2-Hydroxy-2-methylbutanenitrile + beta-D-Glucose (R10039, EC 3.2.1.21). Catalysed by beta-glucosidase: Achl_0260, Achl_3526, Achl_3540; beta-glucosidase: Achl_0402, Achl_0421, Achl_2689.
  Linamarin => Acetone cyanohydrin. Linamarin + H2O <=> Acetone cyanohydrin + beta-D-Glucose (R10040, EC 3.2.1.21). Catalysed by beta-glucosidase: Achl_0260, Achl_3526, Achl_3540; beta-glucosidase: Achl_0402, Achl_0421, Achl_2689.

This pathway is Cyanoamino acid metabolism - Pseudarthrobacter chlorophenolicus.
KEGG pathway ach00460
Class: Metabolism > Metabolism of other amino acids
